Regulon: LOC103860654 targets (part 1 of 4)
Species: Brassica rapa
Database: PlantRegMap

Genes with the motif in their promoter (7487):
LOC103249141 LOC103249148 LOC103249152 LOC103249155 LOC103249159 LOC103827501 LOC103827516 LOC103827518 LOC103827520 LOC103827523 LOC103827527 LOC103827528 LOC103827530 LOC103827533 LOC103827540 LOC103827541 LOC103827545 LOC103827546 LOC103827548 LOC103827553 LOC103827583 LOC103827590 LOC103827599 LOC103827614 LOC103827623
LOC103827631 LOC103827634 LOC103827652 LOC103827653 LOC103827667 LOC103827669 LOC103827672 LOC103827673 LOC103827678 LOC103827681 LOC103827682 LOC103827683 LOC103827687 LOC103827690 LOC103827695 LOC103827700 LOC103827714 LOC103827719 LOC103827722 LOC103827729 LOC103827732 LOC103827734 LOC103827736 LOC103827765 LOC103827766
LOC103827767 LOC103827783 LOC103827785 LOC103827790 LOC103827791 LOC103827793 LOC103827801 LOC103827815 LOC103827816 LOC103827821 LOC103827826 LOC103827835 LOC103827836 LOC103827837 LOC103827844 LOC103827845 LOC103827855 LOC103827857 LOC103827879 LOC103827886 LOC103827897 LOC103827913 LOC103827917 LOC103827923 LOC103827931
LOC103827935 LOC103827937 LOC103827944 LOC103827949 LOC103827964 LOC103827970 LOC103827983 LOC103827988 LOC103827989 LOC103827990 LOC103827995 LOC103828003 LOC103828006 LOC103828008 LOC103828012 LOC103828016 LOC103828017 LOC103828021 LOC103828027 LOC103828036 LOC103828043 LOC103828062 LOC103828063 LOC103828074 LOC103828077
LOC103828079 LOC103828087 LOC103828091 LOC103828092 LOC103828093 LOC103828096 LOC103828098 LOC103828102 LOC103828115 LOC103828119 LOC103828124 LOC103828147 LOC103828148 LOC103828155 LOC103828173 LOC103828175 LOC103828177 LOC103828189 LOC103828193 LOC103828213 LOC103828216 LOC103828219 LOC103828223 LOC103828224 LOC103828239
LOC103828249 LOC103828261 LOC103828263 LOC103828265 LOC103828269 LOC103828270 LOC103828274 LOC103828292 LOC103828294 LOC103828317 LOC103828318 LOC103828360 LOC103828371 LOC103828388 LOC103828393 LOC103828394 LOC103828405 LOC103828412 LOC103828413 LOC103828421 LOC103828430 LOC103828436 LOC103828451 LOC103828454 LOC103828455
LOC103828459 LOC103828468 LOC103828471 LOC103828480 LOC103828492 LOC103828506 LOC103828507 LOC103828509 LOC103828522 LOC103828530 LOC103828538 LOC103828548 LOC103828549 LOC103828566 LOC103828572 LOC103828576 LOC103828588 LOC103828589 LOC103828597 LOC103828600 LOC103828609 LOC103828625 LOC103828629 LOC103828633 LOC103828638
LOC103828639 LOC103828643 LOC103828648 LOC103828651 LOC103828661 LOC103828664 LOC103828671 LOC103828678 LOC103828692 LOC103828696 LOC103828698 LOC103828699 LOC103828702 LOC103828711 LOC103828713 LOC103828715 LOC103828727 LOC103828737 LOC103828739 LOC103828755 LOC103828769 LOC103828778 LOC103828781 LOC103828784 LOC103828786
LOC103828787 LOC103828794 LOC103828798 LOC103828800 LOC103828802 LOC103828803 LOC103828809 LOC103828810 LOC103828817 LOC103828820 LOC103828821 LOC103828822 LOC103828830 LOC103828846 LOC103828852 LOC103828863 LOC103828868 LOC103828891 LOC103828910 LOC103828915 LOC103828917 LOC103828920 LOC103828931 LOC103828935 LOC103828944
LOC103828955 LOC103828956 LOC103828959 LOC103828966 LOC103828968 LOC103828969 LOC103828972 LOC103829012 LOC103829029 LOC103829054 LOC103829056 LOC103829061 LOC103829067 LOC103829068 LOC103829069 LOC103829070 LOC103829071 LOC103829077 LOC103829078 LOC103829080 LOC103829083 LOC103829084 LOC103829089 LOC103829095 LOC103829106
LOC103829108 LOC103829109 LOC103829117 LOC103829119 LOC103829121 LOC103829124 LOC103829127 LOC103829128 LOC103829136 LOC103829138 LOC103829139 LOC103829162 LOC103829164 LOC103829172 LOC103829173 LOC103829182 LOC103829187 LOC103829192 LOC103829193 LOC103829198 LOC103829205 LOC103829207 LOC103829218 LOC103829220 LOC103829228
LOC103829236 LOC103829242 LOC103829247 LOC103829268 LOC103829275 LOC103829287 LOC103829290 LOC103829306 LOC103829318 LOC103829323 LOC103829326 LOC103829333 LOC103829337 LOC103829339 LOC103829342 LOC103829355 LOC103829359 LOC103829362 LOC103829366 LOC103829371 LOC103829373 LOC103829391 LOC103829413 LOC103829414 LOC103829415
LOC103829432 LOC103829437 LOC103829438 LOC103829446 LOC103829451 LOC103829472 LOC103829481 LOC103829485 LOC103829494 LOC103829495 LOC103829504 LOC103829510 LOC103829513 LOC103829515 LOC103829520 LOC103829524 LOC103829531 LOC103829535 LOC103829540 LOC103829554 LOC103829583 LOC103829584 LOC103829591 LOC103829597 LOC103829598
LOC103829600 LOC103829606 LOC103829609 LOC103829614 LOC103829615 LOC103829616 LOC103829617 LOC103829620 LOC103829627 LOC103829632 LOC103829634 LOC103829645 LOC103829646 LOC103829663 LOC103829672 LOC103829677 LOC103829686 LOC103829687 LOC103829691 LOC103829696 LOC103829711 LOC103829713 LOC103829727 LOC103829732 LOC103829736
LOC103829741 LOC103829749 LOC103829751 LOC103829757 LOC103829758 LOC103829763 LOC103829765 LOC103829789 LOC103829793 LOC103829805 LOC103829812 LOC103829813 LOC103829824 LOC103829834 LOC103829848 LOC103829850 LOC103829852 LOC103829861 LOC103829864 LOC103829871 LOC103829872 LOC103829878 LOC103829884 LOC103829909 LOC103829911
LOC103829915 LOC103829918 LOC103829923 LOC103829924 LOC103829929 LOC103829930 LOC103829936 LOC103829940 LOC103829955 LOC103829961 LOC103829963 LOC103829984 LOC103829996 LOC103830006 LOC103830016 LOC103830018 LOC103830025 LOC103830031 LOC103830032 LOC103830033 LOC103830056 LOC103830060 LOC103830062 LOC103830063 LOC103830064
LOC103830065 LOC103830068 LOC103830073 LOC103830084 LOC103830091 LOC103830095 LOC103830103 LOC103830114 LOC103830116 LOC103830121 LOC103830122 LOC103830123 LOC103830135 LOC103830146 LOC103830147 LOC103830167 LOC103830169 LOC103830170 LOC103830183 LOC103830192 LOC103830195 LOC103830197 LOC103830198 LOC103830200 LOC103830208
LOC103830210 LOC103830227 LOC103830228 LOC103830230 LOC103830232 LOC103830240 LOC103830249 LOC103830250 LOC103830253 LOC103830257 LOC103830267 LOC103830274 LOC103830278 LOC103830284 LOC103830285 LOC103830289 LOC103830292 LOC103830298 LOC103830301 LOC103830303 LOC103830306 LOC103830310 LOC103830316 LOC103830324 LOC103830332
LOC103830338 LOC103830340 LOC103830347 LOC103830356 LOC103830376 LOC103830379 LOC103830385 LOC103830390 LOC103830393 LOC103830399 LOC103830405 LOC103830409 LOC103830410 LOC103830415 LOC103830416 LOC103830420 LOC103830432 LOC103830445 LOC103830447 LOC103830452 LOC103830457 LOC103830465 LOC103830466 LOC103830472 LOC103830475
LOC103830486 LOC103830497 LOC103830508 LOC103830517 LOC103830523 LOC103830532 LOC103830535 LOC103830537 LOC103830539 LOC103830545 LOC103830547 LOC103830549 LOC103830560 LOC103830563 LOC103830569 LOC103830571 LOC103830573 LOC103830581 LOC103830587 LOC103830598 LOC103830601 LOC103830605 LOC103830616 LOC103830618 LOC103830621
LOC103830624 LOC103830636 LOC103830645 LOC103830646 LOC103830651 LOC103830652 LOC103830655 LOC103830657 LOC103830672 LOC103830678 LOC103830680 LOC103830689 LOC103830695 LOC103830696 LOC103830700 LOC103830702 LOC103830717 LOC103830721 LOC103830726 LOC103830728 LOC103830733 LOC103830734 LOC103830738 LOC103830743 LOC103830750
LOC103830751 LOC103830752 LOC103830776 LOC103830782 LOC103830790 LOC103830792 LOC103830796 LOC103830799 LOC103830808 LOC103830810 LOC103830820 LOC103830823 LOC103830824 LOC103830826 LOC103830827 LOC103830829 LOC103830831 LOC103830833 LOC103830839 LOC103830858 LOC103830859 LOC103830877 LOC103830881 LOC103830891 LOC103830905
LOC103830911 LOC103830917 LOC103830923 LOC103830927 LOC103830930 LOC103830938 LOC103830944 LOC103830960 LOC103830968 LOC103830975 LOC103830980 LOC103831030 LOC103831037 LOC103831038 LOC103831040 LOC103831041 LOC103831048 LOC103831051 LOC103831054 LOC103831056 LOC103831063 LOC103831064 LOC103831072 LOC103831073 LOC103831080
LOC103831081 LOC103831082 LOC103831084 LOC103831090 LOC103831094 LOC103831098 LOC103831100 LOC103831104 LOC103831109 LOC103831114 LOC103831117 LOC103831121 LOC103831122 LOC103831123 LOC103831128 LOC103831133 LOC103831148 LOC103831155 LOC103831159 LOC103831162 LOC103831166 LOC103831179 LOC103831183 LOC103831185 LOC103831190
LOC103831201 LOC103831204 LOC103831209 LOC103831218 LOC103831223 LOC103831226 LOC103831230 LOC103831236 LOC103831249 LOC103831257 LOC103831262 LOC103831263 LOC103831274 LOC103831277 LOC103831280 LOC103831281 LOC103831287 LOC103831298 LOC103831309 LOC103831316 LOC103831318 LOC103831329 LOC103831332 LOC103831333 LOC103831338
LOC103831339 LOC103831353 LOC103831357 LOC103831360 LOC103831369 LOC103831371 LOC103831411 LOC103831415 LOC103831419 LOC103831420 LOC103831424 LOC103831437 LOC103831447 LOC103831450 LOC103831456 LOC103831466 LOC103831470 LOC103831471 LOC103831492 LOC103831494 LOC103831497 LOC103831524 LOC103831526 LOC103831538 LOC103831543
LOC103831546 LOC103831555 LOC103831560 LOC103831563 LOC103831570 LOC103831572 LOC103831574 LOC103831581 LOC103831591 LOC103831592 LOC103831594 LOC103831595 LOC103831601 LOC103831602 LOC103831604 LOC103831607 LOC103831621 LOC103831625 LOC103831641 LOC103831645 LOC103831646 LOC103831651 LOC103831655 LOC103831656 LOC103831657
LOC103831663 LOC103831674 LOC103831694 LOC103831698 LOC103831699 LOC103831701 LOC103831707 LOC103831710 LOC103831711 LOC103831732 LOC103831735 LOC103831740 LOC103831750 LOC103831751 LOC103831753 LOC103831756 LOC103831768 LOC103831770 LOC103831776 LOC103831782 LOC103831791 LOC103831801 LOC103831807 LOC103831828 LOC103831829
LOC103831832 LOC103831833 LOC103831839 LOC103831840 LOC103831842 LOC103831849 LOC103831855 LOC103831862 LOC103831877 LOC103831883 LOC103831885 LOC103831911 LOC103831917 LOC103831919 LOC103831920 LOC103831926 LOC103831927 LOC103831928 LOC103831930 LOC103831937 LOC103831945 LOC103831949 LOC103831957 LOC103831970 LOC103831971
LOC103831976 LOC103831977 LOC103831979 LOC103831986 LOC103831993 LOC103831995 LOC103832020 LOC103832025 LOC103832030 LOC103832032 LOC103832035 LOC103832050 LOC103832062 LOC103832068 LOC103832085 LOC103832088 LOC103832090 LOC103832095 LOC103832097 LOC103832101 LOC103832108 LOC103832110 LOC103832127 LOC103832141 LOC103832145
LOC103832146 LOC103832154 LOC103832156 LOC103832158 LOC103832159 LOC103832166 LOC103832179 LOC103832180 LOC103832182 LOC103832186 LOC103832187 LOC103832188 LOC103832199 LOC103832206 LOC103832215 LOC103832216 LOC103832219 LOC103832231 LOC103832237 LOC103832241 LOC103832242 LOC103832243 LOC103832249 LOC103832253 LOC103832255
LOC103832256 LOC103832258 LOC103832259 LOC103832286 LOC103832289 LOC103832296 LOC103832328 LOC103832329 LOC103832336 LOC103832346 LOC103832360 LOC103832364 LOC103832373 LOC103832386 LOC103832388 LOC103832390 LOC103832396 LOC103832410 LOC103832420 LOC103832428 LOC103832433 LOC103832441 LOC103832447 LOC103832455 LOC103832459
LOC103832460 LOC103832466 LOC103832468 LOC103832477 LOC103832482 LOC103832492 LOC103832493 LOC103832494 LOC103832505 LOC103832515 LOC103832522 LOC103832525 LOC103832527 LOC103832547 LOC103832550 LOC103832552 LOC103832553 LOC103832554 LOC103832555 LOC103832562 LOC103832569 LOC103832570 LOC103832573 LOC103832575 LOC103832590
LOC103832597 LOC103832604 LOC103832609 LOC103832610 LOC103832611 LOC103832612 LOC103832613 LOC103832614 LOC103832621 LOC103832622 LOC103832624 LOC103832625 LOC103832630 LOC103832637 LOC103832645 LOC103832648 LOC103832650 LOC103832677 LOC103832685 LOC103832687 LOC103832712 LOC103832715 LOC103832718 LOC103832719 LOC103832736
LOC103832740 LOC103832749 LOC103832751 LOC103832753 LOC103832754 LOC103832774 LOC103832781 LOC103832785 LOC103832786 LOC103832787 LOC103832790 LOC103832797 LOC103832802 LOC103832804 LOC103832807 LOC103832821 LOC103832826 LOC103832832 LOC103832855 LOC103832857 LOC103832869 LOC103832871 LOC103832872 LOC103832876 LOC103832878
LOC103832879 LOC103832881 LOC103832884 LOC103832885 LOC103832912 LOC103832916 LOC103832942 LOC103832944 LOC103832948 LOC103832952 LOC103832956 LOC103832957 LOC103832967 LOC103832971 LOC103832976 LOC103832983 LOC103832986 LOC103832990 LOC103832991 LOC103832994 LOC103833000 LOC103833002 LOC103833003 LOC103833006 LOC103833009
LOC103833010 LOC103833011 LOC103833015 LOC103833021 LOC103833022 LOC103833025 LOC103833027 LOC103833035 LOC103833037 LOC103833045 LOC103833049 LOC103833056 LOC103833057 LOC103833061 LOC103833075 LOC103833088 LOC103833092 LOC103833101 LOC103833103 LOC103833104 LOC103833112 LOC103833119 LOC103833136 LOC103833139 LOC103833151
LOC103833161 LOC103833165 LOC103833169 LOC103833171 LOC103833183 LOC103833184 LOC103833186 LOC103833198 LOC103833201 LOC103833208 LOC103833213 LOC103833216 LOC103833250 LOC103833262 LOC103833290 LOC103833297 LOC103833303 LOC103833304 LOC103833305 LOC103833306 LOC103833309 LOC103833314 LOC103833335 LOC103833341 LOC103833343
LOC103833347 LOC103833351 LOC103833361 LOC103833366 LOC103833367 LOC103833390 LOC103833398 LOC103833401 LOC103833402 LOC103833416 LOC103833428 LOC103833432 LOC103833452 LOC103833460 LOC103833464 LOC103833476 LOC103833484 LOC103833496 LOC103833500 LOC103833501 LOC103833510 LOC103833521 LOC103833556 LOC103833566 LOC103833570
LOC103833575 LOC103833578 LOC103833587 LOC103833590 LOC103833600 LOC103833617 LOC103833620 LOC103833623 LOC103833634 LOC103833638 LOC103833646 LOC103833648 LOC103833655 LOC103833658 LOC103833662 LOC103833665 LOC103833669 LOC103833672 LOC103833690 LOC103833697 LOC103833701 LOC103833703 LOC103833709 LOC103833710 LOC103833719
LOC103833728 LOC103833739 LOC103833742 LOC103833748 LOC103833750 LOC103833758 LOC103833762 LOC103833765 LOC103833807 LOC103833809 LOC103833815 LOC103833817 LOC103833818 LOC103833820 LOC103833824 LOC103833858 LOC103833861 LOC103833882 LOC103833893 LOC103833899 LOC103833910 LOC103833918 LOC103833923 LOC103833924 LOC103833933
LOC103833939 LOC103833946 LOC103833979 LOC103833981 LOC103833984 LOC103833995 LOC103834000 LOC103834007 LOC103834012 LOC103834018 LOC103834023 LOC103834028 LOC103834030 LOC103834049 LOC103834050 LOC103834054 LOC103834066 LOC103834067 LOC103834070 LOC103834071 LOC103834080 LOC103834087 LOC103834091 LOC103834100 LOC103834104
LOC103834108 LOC103834110 LOC103834116 LOC103834117 LOC103834118 LOC103834121 LOC103834125 LOC103834126 LOC103834129 LOC103834139 LOC103834145 LOC103834150 LOC103834151 LOC103834155 LOC103834159 LOC103834162 LOC103834163 LOC103834175 LOC103834189 LOC103834200 LOC103834203 LOC103834210 LOC103834213 LOC103834225 LOC103834226
LOC103834237 LOC103834263 LOC103834274 LOC103834278 LOC103834282 LOC103834283 LOC103834285 LOC103834289 LOC103834290 LOC103834294 LOC103834300 LOC103834308 LOC103834318 LOC103834323 LOC103834333 LOC103834356 LOC103834371 LOC103834377 LOC103834383 LOC103834386 LOC103834388 LOC103834393 LOC103834396 LOC103834398 LOC103834400
LOC103834406 LOC103834412 LOC103834415 LOC103834425 LOC103834430 LOC103834438 LOC103834459 LOC103834481 LOC103834482 LOC103834483 LOC103834498 LOC103834501 LOC103834506 LOC103834507 LOC103834508 LOC103834509 LOC103834511 LOC103834518 LOC103834519 LOC103834520 LOC103834521 LOC103834527 LOC103834531 LOC103834533 LOC103834537
LOC103834552 LOC103834553 LOC103834554 LOC103834567 LOC103834575 LOC103834585 LOC103834586 LOC103834587 LOC103834591 LOC103834596 LOC103834605 LOC103834610 LOC103834614 LOC103834618 LOC103834621 LOC103834622 LOC103834631 LOC103834636 LOC103834637 LOC103834638 LOC103834639 LOC103834641 LOC103834646 LOC103834662 LOC103834663
LOC103834687 LOC103834688 LOC103834691 LOC103834700 LOC103834703 LOC103834708 LOC103834750 LOC103834757 LOC103834761 LOC103834765 LOC103834766 LOC103834767 LOC103834776 LOC103834788 LOC103834790 LOC103834791 LOC103834796 LOC103834803 LOC103834820 LOC103834832 LOC103834833 LOC103834839 LOC103834842 LOC103834849 LOC103834855
LOC103834861 LOC103834863 LOC103834868 LOC103834870 LOC103834877 LOC103834885 LOC103834890 LOC103834898 LOC103834900 LOC103834906 LOC103834907 LOC103834920 LOC103834921 LOC103834922 LOC103834923 LOC103834928 LOC103834930 LOC103834940 LOC103834942 LOC103834945 LOC103834950 LOC103834956 LOC103834958 LOC103834963 LOC103834972
LOC103834978 LOC103834980 LOC103834982 LOC103834995 LOC103834997 LOC103835018 LOC103835023 LOC103835036 LOC103835045 LOC103835046 LOC103835059 LOC103835060 LOC103835061 LOC103835084 LOC103835095 LOC103835097 LOC103835105 LOC103835109 LOC103835115 LOC103835117 LOC103835123 LOC103835124 LOC103835134 LOC103835137 LOC103835144
LOC103835145 LOC103835148 LOC103835152 LOC103835156 LOC103835159 LOC103835166 LOC103835167 LOC103835169 LOC103835174 LOC103835176 LOC103835193 LOC103835195 LOC103835207 LOC103835212 LOC103835215 LOC103835218 LOC103835221 LOC103835231 LOC103835233 LOC103835234 LOC103835242 LOC103835249 LOC103835251 LOC103835255 LOC103835268
LOC103835274 LOC103835277 LOC103835278 LOC103835297 LOC103835314 LOC103835315 LOC103835318 LOC103835319 LOC103835321 LOC103835323 LOC103835325 LOC103835331 LOC103835335 LOC103835337 LOC103835348 LOC103835349 LOC103835357 LOC103835362 LOC103835364 LOC103835367 LOC103835368 LOC103835370 LOC103835375 LOC103835378 LOC103835379
LOC103835381 LOC103835383 LOC103835384 LOC103835393 LOC103835404 LOC103835420 LOC103835421 LOC103835436 LOC103835437 LOC103835438 LOC103835439 LOC103835442 LOC103835453 LOC103835455 LOC103835457 LOC103835459 LOC103835481 LOC103835486 LOC103835489 LOC103835505 LOC103835510 LOC103835512 LOC103835524 LOC103835532 LOC103835537
LOC103835546 LOC103835547 LOC103835556 LOC103835566 LOC103835569 LOC103835583 LOC103835585 LOC103835594 LOC103835596 LOC103835598 LOC103835600 LOC103835606 LOC103835617 LOC103835618 LOC103835621 LOC103835626 LOC103835630 LOC103835639 LOC103835649 LOC103835661 LOC103835662 LOC103835664 LOC103835669 LOC103835673 LOC103835678
LOC103835690 LOC103835691 LOC103835702 LOC103835709 LOC103835710 LOC103835715 LOC103835719 LOC103835721 LOC103835723 LOC103835726 LOC103835728 LOC103835736 LOC103835737 LOC103835738 LOC103835742 LOC103835750 LOC103835755 LOC103835782 LOC103835784 LOC103835789 LOC103835798 LOC103835805 LOC103835810 LOC103835825 LOC103835827
LOC103835831 LOC103835842 LOC103835858 LOC103835861 LOC103835867 LOC103835871 LOC103835874 LOC103835879 LOC103835885 LOC103835888 LOC103835891 LOC103835900 LOC103835903 LOC103835905 LOC103835919 LOC103835920 LOC103835925 LOC103835929 LOC103835932 LOC103835937 LOC103835939 LOC103835942 LOC103835952 LOC103835959 LOC103835968
LOC103835973 LOC103835981 LOC103835987 LOC103835993 LOC103835994 LOC103835996 LOC103836001 LOC103836002 LOC103836003 LOC103836004 LOC103836008 LOC103836009 LOC103836011 LOC103836016 LOC103836023 LOC103836033 LOC103836046 LOC103836054 LOC103836056 LOC103836064 LOC103836067 LOC103836086 LOC103836090 LOC103836092 LOC103836111
LOC103836118 LOC103836124 LOC103836127 LOC103836148 LOC103836153 LOC103836154 LOC103836158 LOC103836166 LOC103836168 LOC103836171 LOC103836198 LOC103836199 LOC103836202 LOC103836205 LOC103836212 LOC103836214 LOC103836217 LOC103836219 LOC103836221 LOC103836222 LOC103836228 LOC103836249 LOC103836257 LOC103836263 LOC103836276
LOC103836284 LOC103836298 LOC103836303 LOC103836307 LOC103836310 LOC103836313 LOC103836331 LOC103836336 LOC103836344 LOC103836345 LOC103836353 LOC103836354 LOC103836360 LOC103836361 LOC103836362 LOC103836365 LOC103836367 LOC103836375 LOC103836377 LOC103836386 LOC103836402 LOC103836409 LOC103836415 LOC103836431 LOC103836433
LOC103836439 LOC103836447 LOC103836452 LOC103836459 LOC103836487 LOC103836490 LOC103836492 LOC103836499 LOC103836510 LOC103836515 LOC103836516 LOC103836517 LOC103836518 LOC103836521 LOC103836523 LOC103836524 LOC103836550 LOC103836554 LOC103836555 LOC103836583 LOC103836603 LOC103836604 LOC103836611 LOC103836614 LOC103836618
LOC103836622 LOC103836625 LOC103836633 LOC103836642 LOC103836643 LOC103836646 LOC103836652 LOC103836658 LOC103836695 LOC103836705 LOC103836709 LOC103836710 LOC103836722 LOC103836726 LOC103836727 LOC103836729 LOC103836731 LOC103836738 LOC103836739 LOC103836748 LOC103836762 LOC103836769 LOC103836771 LOC103836781 LOC103836783
LOC103836786 LOC103836787 LOC103836799 LOC103836819 LOC103836826 LOC103836829 LOC103836835 LOC103836837 LOC103836838 LOC103836840 LOC103836855 LOC103836865 LOC103836868 LOC103836875 LOC103836876 LOC103836879 LOC103836884 LOC103836886 LOC103836889 LOC103836894 LOC103836900 LOC103836905 LOC103836911 LOC103836912 LOC103836923
LOC103836925 LOC103836928 LOC103836931 LOC103836939 LOC103836941 LOC103836943 LOC103836944 LOC103836949 LOC103836987 LOC103836994 LOC103836997 LOC103836999 LOC103837003 LOC103837006 LOC103837010 LOC103837018 LOC103837022 LOC103837023 LOC103837026 LOC103837027 LOC103837030 LOC103837040 LOC103837041 LOC103837054 LOC103837067
LOC103837079 LOC103837080 LOC103837084 LOC103837088 LOC103837092 LOC103837095 LOC103837096 LOC103837098 LOC103837104 LOC103837108 LOC103837113 LOC103837124 LOC103837135 LOC103837136 LOC103837141 LOC103837148 LOC103837151 LOC103837162 LOC103837190 LOC103837199 LOC103837209 LOC103837210 LOC103837211 LOC103837214 LOC103837219
LOC103837223 LOC103837240 LOC103837241 LOC103837257 LOC103837258 LOC103837262 LOC103837267 LOC103837278 LOC103837280 LOC103837282 LOC103837283 LOC103837288 LOC103837314 LOC103837327 LOC103837346 LOC103837360 LOC103837368 LOC103837372 LOC103837378 LOC103837384 LOC103837385 LOC103837387 LOC103837389 LOC103837398 LOC103837410
LOC103837425 LOC103837430 LOC103837438 LOC103837441 LOC103837442 LOC103837443 LOC103837447 LOC103837450 LOC103837466 LOC103837476 LOC103837484 LOC103837496 LOC103837501 LOC103837508 LOC103837524 LOC103837525 LOC103837526 LOC103837532 LOC103837535 LOC103837560 LOC103837573 LOC103837575 LOC103837578 LOC103837582 LOC103837593
LOC103837605 LOC103837610 LOC103837620 LOC103837621 LOC103837623 LOC103837627 LOC103837631 LOC103837634 LOC103837635 LOC103837637 LOC103837641 LOC103837643 LOC103837663 LOC103837664 LOC103837675 LOC103837677 LOC103837683 LOC103837684 LOC103837688 LOC103837697 LOC103837700 LOC103837701 LOC103837703 LOC103837708 LOC103837716
LOC103837719 LOC103837722 LOC103837726 LOC103837734 LOC103837742 LOC103837743 LOC103837755 LOC103837762 LOC103837764 LOC103837769 LOC103837781 LOC103837790 LOC103837800 LOC103837803 LOC103837804 LOC103837806 LOC103837808 LOC103837815 LOC103837819 LOC103837830 LOC103837836 LOC103837838 LOC103837865 LOC103837872 LOC103837881
LOC103837919 LOC103837941 LOC103837944 LOC103837953 LOC103837959 LOC103837963 LOC103837964 LOC103837973 LOC103837976 LOC103837979 LOC103837997 LOC103837999 LOC103838002 LOC103838005 LOC103838006 LOC103838011 LOC103838014 LOC103838033 LOC103838034 LOC103838037 LOC103838040 LOC103838041 LOC103838051 LOC103838054 LOC103838055
LOC103838061 LOC103838062 LOC103838063 LOC103838065 LOC103838067 LOC103838084 LOC103838088 LOC103838114 LOC103838115 LOC103838116 LOC103838120 LOC103838134 LOC103838138 LOC103838146 LOC103838152 LOC103838156 LOC103838158 LOC103838165 LOC103838167 LOC103838173 LOC103838192 LOC103838193 LOC103838195 LOC103838196 LOC103838213
LOC103838216 LOC103838220 LOC103838221 LOC103838222 LOC103838227 LOC103838228 LOC103838229 LOC103838231 LOC103838241 LOC103838242 LOC103838245 LOC103838254 LOC103838260 LOC103838263 LOC103838266 LOC103838275 LOC103838277 LOC103838279 LOC103838282 LOC103838285 LOC103838286 LOC103838287 LOC103838290 LOC103838307 LOC103838309
LOC103838311 LOC103838321 LOC103838327 LOC103838341 LOC103838362 LOC103838364 LOC103838371 LOC103838374 LOC103838380 LOC103838391 LOC103838400 LOC103838406 LOC103838408 LOC103838417 LOC103838432 LOC103838434 LOC103838435 LOC103838440 LOC103838454 LOC103838456 LOC103838479 LOC103838496 LOC103838502 LOC103838503 LOC103838510
LOC103838513 LOC103838514 LOC103838517 LOC103838526 LOC103838542 LOC103838554 LOC103838565 LOC103838571 LOC103838581 LOC103838587 LOC103838589 LOC103838609 LOC103838613 LOC103838620 LOC103838629 LOC103838642 LOC103838647 LOC103838651 LOC103838652 LOC103838660 LOC103838661 LOC103838672 LOC103838692 LOC103838693 LOC103838694
LOC103838710 LOC103838720 LOC103838727 LOC103838731 LOC103838737 LOC103838744 LOC103838745 LOC103838765 LOC103838780 LOC103838784 LOC103838797 LOC103838804 LOC103838823 LOC103838830 LOC103838834 LOC103838835 LOC103838842 LOC103838846 LOC103838850 LOC103838857 LOC103838858 LOC103838860 LOC103838867 LOC103838869 LOC103838875
LOC103838876 LOC103838877 LOC103838885 LOC103838886 LOC103838893 LOC103838894 LOC103838896 LOC103838904 LOC103838922 LOC103838934 LOC103838936 LOC103838937 LOC103838939 LOC103838942 LOC103838944 LOC103838946 LOC103838951 LOC103838952 LOC103838953 LOC103838954 LOC103838956 LOC103838962 LOC103838963 LOC103838992 LOC103839005
LOC103839007 LOC103839010 LOC103839020 LOC103839023 LOC103839028 LOC103839031 LOC103839042 LOC103839044 LOC103839045 LOC103839047 LOC103839055 LOC103839064 LOC103839066 LOC103839069 LOC103839075 LOC103839078 LOC103839087 LOC103839093 LOC103839098 LOC103839112 LOC103839114 LOC103839121 LOC103839130 LOC103839149 LOC103839152
